# Pyruvate metabolism - Chrysoperla carnea
KEGG pathway ccrn00620
Organism: Chrysoperla carnea (Eukaryotes > Animals > Insects > other Insecta)
The steps and any description are KEGG's general ones. This genome's genes are matched to them by orthology.
Class: Metabolism > Carbohydrate metabolism

[Pyruvate oxidation, pyruvate => acetyl-CoA (module M00307, complete in this genome)]
1) Pyruvate + Thiamin diphosphate => 2-(alpha-Hydroxyethyl)thiamine diphosphate. Pyruvate + Thiamin diphosphate <=> 2-(alpha-Hydroxyethyl)thiamine diphosphate + CO2 (R00014, EC 1.2.4.1). Catalysed by pyruvate dehydrogenase E1 component subunit alpha: 123304935; pyruvate dehydrogenase E1 component subunit beta: Pdhb (123291579).
2) 2-(alpha-Hydroxyethyl)thiamine diphosphate + Enzyme N6-(lipoyl)lysine <=> [Dihydrolipoyllysine-residue acetyltransferase] S-acetyldihydrolipoyllysine + Thiamin diphosphate (R03270, EC 1.2.4.1). Catalysed by pyruvate dehydrogenase E1 component subunit alpha: 123304935; pyruvate dehydrogenase E1 component subunit beta: Pdhb.
3) [Dihydrolipoyllysine-residue acetyltransferase] S-acetyldihydrolipoyllysine <=> Acetyl-CoA + Enzyme N6-(dihydrolipoyl)lysine. Acetyl-CoA + Enzyme N6-(dihydrolipoyl)lysine <=> CoA + [Dihydrolipoyllysine-residue acetyltransferase] S-acetyldihydrolipoyllysine (R02569, EC 2.3.1.12). Catalysed by pyruvate dehydrogenase E2 component (dihydrolipoyllysine-residue acetyltransferase): muc (123299896).
  Alternative to steps 1-3: Pyruvate => Acetyl-CoA. Pyruvate + CoA + NAD+ <=> Acetyl-CoA + CO2 + NADH + H+ (R00209, EC 1.2.1.104). Catalysed by pyruvate dehydrogenase E1 component subunit alpha: 123304935; pyruvate dehydrogenase E1 component subunit beta: Pdhb; dihydrolipoyl dehydrogenase: 123290734; pyruvate dehydrogenase E2 component (dihydrolipoyllysine-residue acetyltransferase): muc.
4) Enzyme N6-(dihydrolipoyl)lysine <=> Enzyme N6-(lipoyl)lysine. Enzyme N6-(dihydrolipoyl)lysine + NAD+ <=> Enzyme N6-(lipoyl)lysine + NADH + H+ (R07618, EC 1.8.1.4). Catalysed by dihydrolipoyl dehydrogenase: 123290734.

[Further reactions]
  (S)-Malate <=> Pyruvate + CO2. (S)-Malate + NADP+ <=> Pyruvate + CO2 + NADPH + H+ (R00216, EC 1.1.1.40). Catalysed by malate dehydrogenase (oxaloacetate-decarboxylating)(NADP+): 123293888, Men-b (123293949), 123294283.
  Oxaloacetate <=> (S)-Malate. (S)-Malate + NAD+ <=> Oxaloacetate + NADH + H+ (R00342, EC 1.1.1.37). Catalysed by malate dehydrogenase: Mdh1 (123294558); malate dehydrogenase: 123295954, 123300144, 123300770.
  Phosphoenolpyruvate => Pyruvate. ATP + Pyruvate <=> ADP + Phosphoenolpyruvate (R00200, EC 2.7.1.40). Catalysed by pyruvate kinase: 123305517, 123305521.
  Acetyl phosphate => Acetate. Acetyl phosphate + H2O <=> Acetate + Orthophosphate (R00317, EC 3.6.1.7). Catalysed by acylphosphatase: 123293332, 123295166.
  Acetate <=> Acetyl adenylate. ATP + Acetate <=> Diphosphate + Acetyl adenylate (R00316, EC 6.2.1.1). Catalysed by acetyl-CoA synthetase: AcCoAS (123295226).
  Acetyl adenylate <=> Acetyl-CoA. Acetyl adenylate + CoA <=> AMP + Acetyl-CoA (R00236, EC 6.2.1.1). Catalysed by acetyl-CoA synthetase: AcCoAS.
  Acetyl-CoA => Acetoacetyl-CoA. 2 Acetyl-CoA <=> CoA + Acetoacetyl-CoA (R00238, EC 2.3.1.9). Catalysed by acetyl-CoA C-acetyltransferase: Acat1 (123300266), Acat2 (123305660).
  Pyruvate => Oxaloacetate. ATP + Pyruvate + HCO3- <=> ADP + Orthophosphate + Oxaloacetate (R00344, EC 6.4.1.1). Catalysed by pyruvate carboxylase: PCB (123298999).
  Acetyl-CoA => Malonyl-CoA. ATP + Acetyl-CoA + HCO3- <=> ADP + Orthophosphate + Malonyl-CoA (R00742, EC 6.4.1.2). Catalysed by acetyl-CoA carboxylase / biotin carboxylase 1: ACC (123300040).
  Phosphoenolpyruvate => Pyruvate. Nucleoside triphosphate + Pyruvate <=> NDP + Phosphoenolpyruvate (R02320, EC 2.7.1.40). Catalysed by pyruvate kinase: 123305517, 123305521.
  Oxaloacetate <=> Phosphoenolpyruvate. GTP + Oxaloacetate <=> GDP + Phosphoenolpyruvate + CO2 (R00431, EC 4.1.1.32). Catalysed by phosphoenolpyruvate carboxykinase (GTP): 123298021.
  Oxaloacetate <=> Phosphoenolpyruvate. ITP + Oxaloacetate <=> IDP + Phosphoenolpyruvate + CO2 (R00726, EC 4.1.1.32). Catalysed by phosphoenolpyruvate carboxykinase (GTP): 123298021.
  (S)-Malate <=> Fumarate. (S)-Malate <=> Fumarate + H2O (R01082, EC 4.2.1.2). Catalysed by fumarate hydratase, class II: 123294262.
  (S)-Lactate <=> Pyruvate. (S)-Lactate + NAD+ <=> Pyruvate + NADH + H+ (R00703, EC 1.1.1.27). Catalysed by L-lactate dehydrogenase: 123294643, 123295937, 123296846, 123302702.
  Ethanol <=> Acetaldehyde. Ethanol + NADP+ <=> Acetaldehyde + NADPH + H+ (R00746, EC 1.1.1.2). Catalysed by alcohol dehydrogenase (NADP+): 123293846, 123294269.
  Acetaldehyde <=> Acetate. Acetaldehyde + NAD+ + H2O <=> Acetate + NADH + H+ (R00710, EC 1.2.1.3). Catalysed by aldehyde dehydrogenase (NAD+): 123298904, 123300998, 123301711; aldehyde dehydrogenase family 7 member A1: Aldh7A1 (123297408).
  Ethanol <=> Acetaldehyde. Ethanol + NAD+ <=> Acetaldehyde + NADH + H+ (R00754, EC 1.1.1.1). Catalysed by S-(hydroxymethyl)glutathione dehydrogenase / alcohol dehydrogenase: Fdh (123299885).
  (R)-S-Lactoylglutathione => (R)-Lactate. (R)-S-Lactoylglutathione + H2O <=> Glutathione + (R)-Lactate (R01736, EC 3.1.2.6). Catalysed by hydroxyacylglutathione hydrolase: tzn (123296552).
  (R)-Lactaldehyde <=> Methylglyoxal. (R)-Lactaldehyde + NAD+ <=> Methylglyoxal + NADH + H+ (R02527, EC 1.1.1.79). Catalysed by glyoxylate/hydroxypyruvate reductase: 123300210.
  (R)-S-Lactoylglutathione <=> Methylglyoxal. (R)-S-Lactoylglutathione <=> Glutathione + Methylglyoxal (R02530, EC 4.4.1.5). Catalysed by lactoylglutathione lyase: Glo1 (123298983).

[Compounds on the reference map, across all species]
Pyruvate; Acetyl-CoA; Acetate; Oxaloacetate; Succinate; Formate; Thiamin diphosphate; Phosphoenolpyruvate; Malonyl-CoA; Acetaldehyde; Fumarate; (S)-Malate; (S)-Lactate; Acetyl phosphate; (R)-Lactate; Acetoacetyl-CoA; (S)-Lactaldehyde; Ethanol; Methylglyoxal; (R)-Lactaldehyde; (R)-2-Hydroxybutane-1,2,4-tricarboxylate; (R)-2-Ethylmalate; alpha-Isopropylmalate; Acetylenedicarboxylate; (R)-S-Lactoylglutathione; 2-Hydroxyethylenedicarboxylate; 2-(alpha-Hydroxyethyl)thiamine diphosphate; Acetyl adenylate; 2-Propylmalate; Enzyme N6-(lipoyl)lysine; Enzyme N6-(dihydrolipoyl)lysine; [Dihydrolipoyllysine-residue acetyltransferase] S-acetyldihydrolipoyllysine

[Modules complete in this genome]
  Pyruvate oxidation, pyruvate => acetyl-CoA (M00307)

[Related pathways]
  Glycolysis / Gluconeogenesis; Citrate cycle (TCA cycle); Fatty acid biosynthesis; Alanine, aspartate and glutamate metabolism; Glycine, serine and threonine metabolism; Valine, leucine and isoleucine biosynthesis; Glyoxylate and dicarboxylate metabolism; Propanoate metabolism; Butanoate metabolism; Nicotinate and nicotinamide metabolism
